Morganella morganii Colony456
=============================

Carbohydrate-active enzymes of this genome, by CAZy family (locus or protein name [GenBank protein]).
Taxonomy ID: 582
Lineage: cellular organisms; Bacteria; Pseudomonadati; Pseudomonadota; Gammaproteobacteria; Enterobacterales; Morganellaceae; Morganella
Glycoside Hydrolases (GH) in 17 proteins; GlycosylTransferases (GT) in 23 proteins; Carbohydrate Esterases (CE) in 3 proteins; Carbohydrate-Binding Modules (CBM) in 3 proteins

GH2
  JV209_02995 (EbgA) [QSA17292.1]
GH3
  JV209_12865 [QSA16127.1]
  JV209_03810 (NagZ) [QSA17426.1]
GH23
  JV209_04970 [QSA17628.1]
  JV209_12615 (SltY) [QSA16083.1]
  JV209_08380 (MltF) [QSA15314.1]
  JV209_10705 (MltC) [QSA15731.1]
GH23+CBM50+CBM50
  JV209_10925 (MltD) [QSA15772.1]
GH24
  JV209_10065 [QSA15617.1]
  JV209_03965 [QSA17453.1]
  JV209_04190 (fragment) [QSA18253.1]
GH73
  JV209_07855 (FlgJ) [QSA18145.1]
GH102
  JV209_12175 (MltA) [QSA16003.1]
GH103
  JV209_06690 [QSA17937.1]
GHnc
  JV209_06925 [QSA17980.1]
  JV209_00315 [QSA16808.1]
  JV209_03775 (MltG) [QSA17419.1]
GT2
  JV209_05035 (ArnC) [QSA17639.1]
  JV209_14095 [QSA16337.1]
  JV209_04825 [QSA17600.1]
GT4
  JV209_14080 [QSA16334.1]
  JV209_14075 [QSA16333.1]
GT9
  JV209_14085 (RfaQ) [QSA16335.1]
  JV209_14065 (RfaC) [QSA16331.1]
  JV209_14060 (RfaF) [QSA16330.1]
GT19
  JV209_12010 (LpxB) [QSA15971.1]
GT25
  JV209_01285 (fragment) [QSA16978.1]
GT26
  JV209_15595 (RffM) [QSA16597.1]
GT28
  JV209_02555 (MurG) [QSA17213.1]
GT30
  JV209_14090 (WaaA) [QSA16336.1]
GT51
  JV209_01380 (PbpC) [QSA16997.1]
  JV209_01240 (MtgA) [QSA16971.1]
  JV209_14670 (MrcA) [QSA16439.1]
  JV209_08260 (PbpC) [QSA15291.1]
  JV209_11065 (MrcB) [QSA15796.1]
GT56
  JV209_15585 [QSA16595.1]
GT83
  JV209_05050 (ArnT) [QSA17642.1]
GT119
  JV209_10170 (MrdB) [QSA15637.1]
  JV209_02550 (FtsW) [QSA17212.1]
GT120
  JV209_15590 (WzyE) [QSA16596.1]
CE9
  JV209_09955 (NagA) [QSA15606.1]
  JV209_02140 (NagA) [QSA17135.1]
CE11
  JV209_02585 (LpxC) [QSA17219.1]
CBM50
  JV209_11850 (NlpD) [QSA15948.1]
  JV209_06855 (MepM) [QSA18285.1]